Organism: Coprinellus micaceus. Proteins placed by automatic annotation (unreviewed entries).

Sub-pathway: L-glutamate 5-semialdehyde from L-glutamate
Step 2 of 2: glutamate-5-semialdehyde dehydrogenase (EC 1.2.1.41). Genes: FA13DRAFT_1081985 (A0A4Y7TT32)
  L-glutamate 5-semialdehyde + phosphate + NADP(+) = L-glutamyl 5-phosphate + NADPH + H(+) [RHEA:19541]

Sub-pathway: L-glutamate 5-semialdehyde from L-ornithine
Step 1 of 1: ornithine aminotransferase (EC 2.6.1.13). Genes: FA13DRAFT_1758012 (A0A4Y7SEA8), FA13DRAFT_116224 (A0A4Y7TJZ5)
  a 2-oxocarboxylate + L-ornithine = L-glutamate 5-semialdehyde + an L-alpha-amino acid [RHEA:13877]

Pathway: L-proline biosynthesis (amino-acid biosynthesis) in Coprinellus micaceus.
